Glycerol degradation via glycerol kinase pathway in Tolumonas osonensis

Class: Polyol metabolism. Proteins placed by automatic annotation (unreviewed entries).

Sub-pathway: sn-glycerol 3-phosphate from glycerol
Step 1 of 1: glycerol kinase (EC 2.7.1.30). Genes: glpK (HNR75_002900, A0A841GSW7)
  glycerol + ATP = sn-glycerol 3-phosphate + ADP + H(+) [RHEA:21644]
